# Metabolism of xenobiotics by cytochrome P450 - Psittacula echo (Mauritius parakeet)
KEGG pathway pech00980
Organism: Psittacula echo (Mauritius parakeet) (Eukaryotes > Animals > Birds > Psittaciformes)
Projected from a reference pathway through KEGG orthologs, so not all of it need apply to this organism.
Only part of this genome's gene assignments is listed here.
Class: Metabolism > Xenobiotics biodegradation and metabolism

[Reactions]
  (1R,2S)-Naphthalene 1,2-oxide => (1R)-Hydroxy-(2R)-glutathionyl-1,2-dihydronaphthalene. (1R,2S)-Naphthalene 1,2-oxide + Glutathione <=> (1R)-Hydroxy-(2R)-glutathionyl-1,2-dihydronaphthalene (R07002, EC 2.5.1.18). Catalysed by prostaglandin-H2 D-isomerase / glutathione transferase: HPGDS (308228341); glutathione S-transferase kappa 1: GSTK1 (308219390).
  (1R,2S)-Naphthalene 1,2-oxide => 1,2-Dihydronaphthalene-1,2-diol. (1R,2S)-Naphthalene 1,2-oxide + H2O <=> 1,2-Dihydronaphthalene-1,2-diol (R07013, EC 3.3.2.9). Catalysed by microsomal epoxide hydrolase: LOC308219956 (308219956), EPHX1 (308220591).
  (1S,2R)-Naphthalene 1,2-oxide => (1R)-Glutathionyl-(2R)-hydroxy-1,2-dihydronaphthalene. (1S,2R)-Naphthalene 1,2-oxide + Glutathione <=> (1R)-Glutathionyl-(2R)-hydroxy-1,2-dihydronaphthalene (R07003, EC 2.5.1.18). Catalysed by prostaglandin-H2 D-isomerase / glutathione transferase: HPGDS; glutathione S-transferase kappa 1: GSTK1.
  (1S,2R)-Naphthalene 1,2-oxide => (1S)-Hydroxy-(2S)-glutathionyl-1,2-dihydronaphthalene. (1S,2R)-Naphthalene 1,2-oxide + Glutathione <=> (1S)-Hydroxy-(2S)-glutathionyl-1,2-dihydronaphthalene (R07004, EC 2.5.1.18). Catalysed by prostaglandin-H2 D-isomerase / glutathione transferase: HPGDS; glutathione S-transferase kappa 1: GSTK1.
  (1S,2R)-Naphthalene 1,2-oxide => 1,2-Dihydronaphthalene-1,2-diol. (1S,2R)-Naphthalene 1,2-oxide + H2O <=> 1,2-Dihydronaphthalene-1,2-diol (R07014, EC 3.3.2.9). Catalysed by microsomal epoxide hydrolase: LOC308219956, EPHX1.
  1-Nitronaphthalene-7,8-oxide => 1-Nitro-7-hydroxy-8-glutathionyl-7,8-dihydronaphthalene. 1-Nitronaphthalene-7,8-oxide + Glutathione <=> 1-Nitro-7-hydroxy-8-glutathionyl-7,8-dihydronaphthalene (R07023, EC 2.5.1.18). Catalysed by prostaglandin-H2 D-isomerase / glutathione transferase: HPGDS; glutathione S-transferase kappa 1: GSTK1.
  1-Nitronaphthalene-7,8-oxide => 1-Nitro-7-glutathionyl-8-hydroxy-7,8-dihydronaphthalene. 1-Nitronaphthalene-7,8-oxide + Glutathione <=> 1-Nitro-7-glutathionyl-8-hydroxy-7,8-dihydronaphthalene (R07024, EC 2.5.1.18). Catalysed by prostaglandin-H2 D-isomerase / glutathione transferase: HPGDS; glutathione S-transferase kappa 1: GSTK1.
  1-Nitronaphthalene-5,6-oxide => 1-Nitro-5-hydroxy-6-glutathionyl-5,6-dihydronaphthalene. 1-Nitronaphthalene-5,6-oxide + Glutathione <=> 1-Nitro-5-hydroxy-6-glutathionyl-5,6-dihydronaphthalene (R07025, EC 2.5.1.18). Catalysed by prostaglandin-H2 D-isomerase / glutathione transferase: HPGDS; glutathione S-transferase kappa 1: GSTK1.
  1-Nitronaphthalene-5,6-oxide => 1-Nitro-5-glutathionyl-6-hydroxy-5,6-dihydronaphthalene. 1-Nitronaphthalene-5,6-oxide + Glutathione <=> 1-Nitro-5-glutathionyl-6-hydroxy-5,6-dihydronaphthalene (R07026, EC 2.5.1.18). Catalysed by prostaglandin-H2 D-isomerase / glutathione transferase: HPGDS; glutathione S-transferase kappa 1: GSTK1.
  1-Nitronaphthalene-5,6-oxide => 1-Nitro-5,6-dihydroxy-dihydronaphthalene. 1-Nitronaphthalene-5,6-oxide + H2O <=> 1-Nitro-5,6-dihydroxy-dihydronaphthalene (R07027, EC 3.3.2.9). Catalysed by microsomal epoxide hydrolase: LOC308219956, EPHX1.
  Bromobenzene-3,4-oxide => 3,4-Dihydro-3-hydroxy-4-S-glutathionyl bromobenzene. Bromobenzene-3,4-oxide + Glutathione <=> 3,4-Dihydro-3-hydroxy-4-S-glutathionyl bromobenzene (R07069, EC 2.5.1.18). Catalysed by prostaglandin-H2 D-isomerase / glutathione transferase: HPGDS; glutathione S-transferase kappa 1: GSTK1.
  Bromobenzene-3,4-oxide => Bromobenzene-3,4-dihydrodiol. Bromobenzene-3,4-oxide + H2O <=> Bromobenzene-3,4-dihydrodiol (R07071, EC 3.3.2.9). Catalysed by microsomal epoxide hydrolase: LOC308219956, EPHX1.
  Bromobenzene-2,3-oxide => 2,3-Dihydro-2-S-glutathionyl-3-hydroxy bromobenzene. Bromobenzene-2,3-oxide + Glutathione <=> 2,3-Dihydro-2-S-glutathionyl-3-hydroxy bromobenzene (R07070, EC 2.5.1.18). Catalysed by prostaglandin-H2 D-isomerase / glutathione transferase: HPGDS; glutathione S-transferase kappa 1: GSTK1.
  Bromobenzene-2,3-oxide => Bromobenzene-2,3-dihydrodiol. Bromobenzene-2,3-oxide + H2O <=> Bromobenzene-2,3-dihydrodiol (R07072, EC 3.3.2.9). Catalysed by microsomal epoxide hydrolase: LOC308219956, EPHX1.
  Benzo[a]pyrene-7,8-oxide => Benzo[a]pyrene-7,8-dihydrodiol. Benzo[a]pyrene-7,8-oxide + H2O <=> Benzo[a]pyrene-7,8-dihydrodiol (R07082, EC 3.3.2.9). Catalysed by microsomal epoxide hydrolase: LOC308219956, EPHX1.
  Benzo[a]pyrene-7,8-dihydrodiol => 7,8-Dihydro-7-hydroxy-8-S-glutathionyl-benzo[a]pyrene. Benzo[a]pyrene-7,8-dihydrodiol + Glutathione <=> 7,8-Dihydro-7-hydroxy-8-S-glutathionyl-benzo[a]pyrene + H2O (R07084, EC 2.5.1.18). Catalysed by prostaglandin-H2 D-isomerase / glutathione transferase: HPGDS; glutathione S-transferase kappa 1: GSTK1.
  Benzo[a]pyrene-4,5-oxide => 4,5-Dihydro-4-hydroxy-5-S-glutathionyl-benzo[a]pyrene. Benzo[a]pyrene-4,5-oxide + Glutathione <=> 4,5-Dihydro-4-hydroxy-5-S-glutathionyl-benzo[a]pyrene (R07083, EC 2.5.1.18). Catalysed by prostaglandin-H2 D-isomerase / glutathione transferase: HPGDS; glutathione S-transferase kappa 1: GSTK1.
  2,2-Dichloroacetaldehyde => S-(2,2-Dichloro-1-hydroxy)ethyl glutathione. 2,2-Dichloroacetaldehyde + Glutathione <=> S-(2,2-Dichloro-1-hydroxy)ethyl glutathione (R07091, EC 2.5.1.18). Catalysed by prostaglandin-H2 D-isomerase / glutathione transferase: HPGDS; glutathione S-transferase kappa 1: GSTK1.
  1,1-Dichloroethylene epoxide => 2-(S-Glutathionyl)acetyl chloride. 1,1-Dichloroethylene epoxide + Glutathione <=> 2-(S-Glutathionyl)acetyl chloride + Hydrochloric acid (R07092, EC 2.5.1.18). Catalysed by prostaglandin-H2 D-isomerase / glutathione transferase: HPGDS; glutathione S-transferase kappa 1: GSTK1.
  2-(S-Glutathionyl)acetyl chloride => 2-(S-Glutathionyl)acetyl glutathione. 2-(S-Glutathionyl)acetyl chloride + Glutathione <=> 2-(S-Glutathionyl)acetyl glutathione + Hydrochloric acid (R07094, EC 2.5.1.18). Catalysed by prostaglandin-H2 D-isomerase / glutathione transferase: HPGDS; glutathione S-transferase kappa 1: GSTK1.
  Chloroacetyl chloride => S-(2-Chloroacetyl)glutathione. Chloroacetyl chloride + Glutathione <=> S-(2-Chloroacetyl)glutathione + Hydrochloric acid (R07093, EC 2.5.1.18). Catalysed by prostaglandin-H2 D-isomerase / glutathione transferase: HPGDS; glutathione S-transferase kappa 1: GSTK1.
  Trichloroethene => S-(1,2-Dichlorovinyl)glutathione. Trichloroethene + Glutathione <=> S-(1,2-Dichlorovinyl)glutathione + Hydrochloric acid (R07100, EC 2.5.1.18). Catalysed by prostaglandin-H2 D-isomerase / glutathione transferase: HPGDS; glutathione S-transferase kappa 1: GSTK1.
  2-Bromoacetaldehyde => S-(Formylmethyl)glutathione. 2-Bromoacetaldehyde + Glutathione <=> S-(Formylmethyl)glutathione + Hydrobromic acid (R07116, EC 2.5.1.18). Catalysed by prostaglandin-H2 D-isomerase / glutathione transferase: HPGDS; glutathione S-transferase kappa 1: GSTK1.
  1,2-Dibromoethane => Glutathione episulfonium ion. 1,2-Dibromoethane + Glutathione + H+ <=> Glutathione episulfonium ion + 2 Hydrobromic acid (R07113, EC 2.5.1.18). Catalysed by prostaglandin-H2 D-isomerase / glutathione transferase: HPGDS; glutathione S-transferase kappa 1: GSTK1.
  Aflatoxin B1-exo-8,9-epoxide => Aflatoxin B1exo-8,9-epoxide-GSH. Aflatoxin B1-exo-8,9-epoxide + Glutathione <=> Aflatoxin B1exo-8,9-epoxide-GSH (R09409, EC 2.5.1.18). Catalysed by prostaglandin-H2 D-isomerase / glutathione transferase: HPGDS; glutathione S-transferase kappa 1: GSTK1.
  Aflatoxin B1-exo-8,9-epoxide => Aflatoxin B1 diol. Aflatoxin B1-exo-8,9-epoxide + H2O <=> Aflatoxin B1 diol (R09410, EC 3.3.2.9). Catalysed by microsomal epoxide hydrolase: LOC308219956, EPHX1.
  1a,11b-Dihydro-4,9-dimethylbenz[a]anthra[3,4-b]oxirene => trans-3,4-Dihydro-3,4-dihydroxy-7,12-dimethylbenz[a]anthracene. 1a,11b-Dihydro-4,9-dimethylbenz[a]anthra[3,4-b]oxirene + H2O <=> trans-3,4-Dihydro-3,4-dihydroxy-7,12-dimethylbenz[a]anthracene (R09417, EC 3.3.2.9). Catalysed by microsomal epoxide hydrolase: LOC308219956, EPHX1.
  7,12-Dimethylbenz[a]anthracene 5,6-oxide => trans-5,6-Dihydro-5,6-dihydroxy-7,12-dimethylbenz[a]anthracene. 7,12-Dimethylbenz[a]anthracene 5,6-oxide + H2O <=> trans-5,6-Dihydro-5,6-dihydroxy-7,12-dimethylbenz[a]anthracene (R09443, EC 3.3.2.9). Catalysed by microsomal epoxide hydrolase: LOC308219956, EPHX1.
